AMP biosynthesis via de novo pathway in Fusarium subglutinans

Class: Purine metabolism. Proteins placed by automatic annotation (unreviewed entries).

Sub-pathway: AMP from IMP
Step 1 of 2: adenylosuccinate synthase (EC 6.3.4.4). Genes: FSUBG_13171 (A0A8H5KZ10), FSUBG_2301 (A0A8H5QCG7)
  IMP + L-aspartate + GTP = N(6)-(1,2-dicarboxyethyl)-AMP + GDP + phosphate + 2 H(+) [RHEA:15753]
Step 2 of 2: adenylosuccinate lyase (EC 4.3.2.2). Genes: FSUBG_7479 (A0A8H5UZF7)
  N(6)-(1,2-dicarboxyethyl)-AMP = fumarate + AMP [RHEA:16853]
  (2S)-2-[5-amino-1-(5-phospho-beta-D-ribosyl)imidazole-4-carboxamido]succinate = 5-amino-1-(5-phospho-beta-D-ribosyl)imidazole-4-carboxamide + fumarate [RHEA:23920]
